Organism: Janthinobacterium psychrotolerans. Proteins placed by automatic annotation (unreviewed entries).

Sub-pathway: AMP from IMP
Step 1 of 2: adenylosuccinate synthase (EC 6.3.4.4). Genes: purA (ASR47_1001268, A0A1A7BVK5)
  IMP + L-aspartate + GTP = N(6)-(1,2-dicarboxyethyl)-AMP + GDP + phosphate + 2 H(+) [RHEA:15753]
Step 2 of 2: adenylosuccinate lyase (EC 4.3.2.2). Genes: purB (ASR47_101552, A0A1A7C7K5)
  N(6)-(1,2-dicarboxyethyl)-AMP = fumarate + AMP [RHEA:16853]
  (2S)-2-[5-amino-1-(5-phospho-beta-D-ribosyl)imidazole-4-carboxamido]succinate = 5-amino-1-(5-phospho-beta-D-ribosyl)imidazole-4-carboxamide + fumarate [RHEA:23920]

Pathway: AMP biosynthesis via de novo pathway (purine metabolism) in Janthinobacterium psychrotolerans.
